Pathway: Pentose phosphate pathway - Thermodesulfobium narugense
KEGG pathway tnr00030
Organism: Thermodesulfobium narugense (Prokaryotes > Bacteria > Thermodesulfobiota > Thermodesulfobium)
Genes are placed on KEGG's reference pathway by orthology. The organism may not use every step.
Only part of this genome's gene assignments is listed here.
Class: Metabolism > Carbohydrate metabolism

The pentose phosphate pathway is a process of glucose turnover that produces NADPH as reducing equivalents and pentoses as essential parts of nucleotides. There are two different phases in the pathway. One is irreversible oxidative phase in which glucose-6P is converted to ribulose-5P by oxidative decarboxylation, and NADPH is generated. The other is reversible non-oxidative phase in which phosphorylated sugars are interconverted to generate xylulose-5P, ribulose-5P, and ribose-5P. Phosphoribosyl pyrophosphate (PRPP) formed from ribose-5P is an activated compound used in the biosynthesis of histidine and purine/pyrimidine nucleotides. This pathway map also shows the Entner-Doudoroff pathway where 6-P-gluconate is dehydrated and then cleaved into pyruvate and glyceraldehyde-3P.

Pentose phosphate pathway, non-oxidative phase, fructose-6P => ribose-5P (module M00007, complete in this genome):
1) D-Fructose 6-phosphate + D-Glyceraldehyde 3-phosphate <=> D-Erythrose 4-phosphate + D-Xylulose 5-phosphate (R01067, EC 2.2.1.1). Catalysed by transketolase: Thena_0425, Thena_0426, Thena_0769, Thena_0770.
2) D-Erythrose 4-phosphate + D-Fructose 6-phosphate <=> Sedoheptulose 7-phosphate + D-Glyceraldehyde 3-phosphate. Sedoheptulose 7-phosphate + D-Glyceraldehyde 3-phosphate <=> D-Erythrose 4-phosphate + D-Fructose 6-phosphate (R08575, EC 2.2.1.2). Catalysed by transaldolase: Thena_0422, Thena_1180.
3) Sedoheptulose 7-phosphate + D-Glyceraldehyde 3-phosphate <=> D-Ribose 5-phosphate + D-Xylulose 5-phosphate (R01641, EC 2.2.1.1). Catalysed by transketolase: Thena_0425, Thena_0426, Thena_0769, Thena_0770.
4) D-Xylulose 5-phosphate <=> D-Ribulose 5-phosphate. D-Ribulose 5-phosphate <=> D-Xylulose 5-phosphate (R01529, EC 5.1.3.1). Catalysed by ribulose-phosphate 3-epimerase: Thena_0431.
5) D-Ribulose 5-phosphate <=> D-Ribose 5-phosphate. D-Ribose 5-phosphate <=> D-Ribulose 5-phosphate (R01056, EC 5.3.1.6). Catalysed by ribose 5-phosphate isomerase B: Thena_0430.

Pentose phosphate pathway (Pentose phosphate cycle) (module M00004, partly present):
1) beta-D-Glucose 6-phosphate => D-Glucono-1,5-lactone 6-phosphate. Reaction R02736 or R10907.
2) D-Glucono-1,5-lactone 6-phosphate => 6-Phospho-D-gluconate. Reaction R02035.
3) 6-Phospho-D-gluconate => D-Ribulose 5-phosphate. Reaction R01528 or R10221.
4) D-Ribulose 5-phosphate <=> D-Xylulose 5-phosphate. Reaction R01529 (Thena_0431), as in step 4 of module M00007.
5) From the product of step 3: D-Ribulose 5-phosphate <=> D-Ribose 5-phosphate. Reaction R01056 (Thena_0430), as in step 5 of module M00007.
6) D-Ribose 5-phosphate + D-Xylulose 5-phosphate <=> Sedoheptulose 7-phosphate + D-Glyceraldehyde 3-phosphate. Reaction R01641 (Thena_0425, Thena_0426, Thena_0769, Thena_0770), as in step 3 of module M00007.
7) Sedoheptulose 7-phosphate + D-Glyceraldehyde 3-phosphate <=> D-Erythrose 4-phosphate + D-Fructose 6-phosphate. Reaction R08575 (Thena_0422, Thena_1180), as in step 2 of module M00007.
8) D-Erythrose 4-phosphate + D-Xylulose 5-phosphate <=> D-Fructose 6-phosphate + D-Glyceraldehyde 3-phosphate. Reaction R01067 (Thena_0425, Thena_0426, Thena_0769, Thena_0770), as in step 1 of module M00007.
9) D-Fructose 6-phosphate <=> alpha-D-Glucose 6-phosphate. alpha-D-Glucose 6-phosphate <=> D-Fructose 6-phosphate (R13199, EC 5.3.1.9). Catalysed by glucose/mannose-6-phosphate isomerase: Thena_0759.
10) alpha-D-Glucose 6-phosphate <=> beta-D-Glucose 6-phosphate (R02739, EC 5.3.1.9). Catalysed by glucose/mannose-6-phosphate isomerase: Thena_0759.

Further reactions:
* D-Fructose 1,6-bisphosphate <=> D-Glyceraldehyde 3-phosphate. D-Fructose 1,6-bisphosphate <=> Glycerone phosphate + D-Glyceraldehyde 3-phosphate (R01068, EC 4.1.2.13). Catalysed by fructose 1,6-bisphosphate aldolase/phosphatase: Thena_0472; fructose-bisphosphate aldolase, class II: Thena_1182.
* D-Ribose 5-phosphate <=> 5-Phospho-alpha-D-ribose 1-diphosphate. ATP + D-Ribose 5-phosphate <=> AMP + 5-Phospho-alpha-D-ribose 1-diphosphate (R01049, EC 2.7.6.1). Catalysed by ribose-phosphate pyrophosphokinase: Thena_0244.
* D-Glyceraldehyde => D-Glycerate. D-Glyceraldehyde + H2O + Oxidized ferredoxin <=> D-Glycerate + H+ + Reduced ferredoxin (R08571, EC 1.2.7.5). Catalysed by aldehyde:ferredoxin oxidoreductase: Thena_0949, Thena_1055, Thena_1703.
* D-Glyceraldehyde 3-phosphate => 3-Phospho-D-glycerate. D-Glyceraldehyde 3-phosphate + NADP+ + H2O <=> 3-Phospho-D-glycerate + NADPH + H+ (R01058, EC 1.2.1.9). Catalysed by glyceraldehyde-3-phosphate dehydrogenase (NADP+): Thena_0875.
* D-Fructose 1,6-bisphosphate => D-Fructose 6-phosphate. D-Fructose 1,6-bisphosphate + H2O <=> D-Fructose 6-phosphate + Orthophosphate (R00762, EC 3.1.3.11). Catalysed by fructose 1,6-bisphosphate aldolase/phosphatase: Thena_0472; fructose-1,6-bisphosphatase I: Thena_0429, Thena_1181.
* alpha-D-Glucose 6-phosphate <=> beta-D-Fructose 6-phosphate (R02740, EC 5.3.1.9). Catalysed by glucose/mannose-6-phosphate isomerase: Thena_0759.

Modules complete in this genome:
* PRPP biosynthesis, ribose-5P => PRPP (M00005)
* Pentose phosphate pathway, non-oxidative phase, fructose-6P => ribose-5P (M00007)
